Glycolysis in Ligilactobacillus aviarius

Class: Carbohydrate degradation. Proteins placed by automatic annotation (unreviewed entries).

Sub-pathway: D-glyceraldehyde 3-phosphate and glycerone phosphate from D-glucose
Step 2 of 4: glucose-6-phosphate isomerase (EC 5.3.1.9). Genes: pgi (LAV01_12180, A0A2A7PYY7)
  alpha-D-glucose 6-phosphate = beta-D-fructose 6-phosphate [RHEA:11816]
Step 3 of 4: 6-phosphofructokinase (EC 2.7.1.11). Genes: pfkA (LAV01_01950, A0A179C8I6)
  beta-D-fructose 6-phosphate + ATP = beta-D-fructose 1,6-bisphosphate + ADP + H(+) [RHEA:16109]

Sub-pathway: D-glyceraldehyde 3-phosphate from glycerone phosphate
Step 1 of 1: triose-phosphate isomerase (EC 5.3.1.1). Genes: tpiA (LAV01_08380, A0A510WS43)
  D-glyceraldehyde 3-phosphate = dihydroxyacetone phosphate [RHEA:18585]

Sub-pathway: pyruvate from D-glyceraldehyde 3-phosphate
Step 2 of 5: phosphoglycerate kinase (EC 2.7.2.3). Genes: pgk (LAV01_08370, A0A510WVJ7)
  (2R)-3-phosphoglycerate + ATP = (2R)-3-phospho-glyceroyl phosphate + ADP [RHEA:14801]
Step 3 of 5: phosphoglycerate mutase (2,3-diphosphoglycerate-dependent) (EC 5.4.2.11); phosphoglycerate mutase (2,3-diphosphoglycerate-independent) (EC 5.4.2.12). Genes: gpmA (LAV01_12060, A0A179C598), gpmA1 (LAV01_06200, A0A510WRD6)
  (2R)-2-phosphoglycerate = (2R)-3-phosphoglycerate [RHEA:15901]
Step 4 of 5: phosphopyruvate hydratase (EC 4.2.1.11). Genes: eno (LAV01_08390, A0A179CEW6), eno2 (LAV01_06990, A0A510WTG7)
  (2R)-2-phosphoglycerate = phosphoenolpyruvate + H2O [RHEA:10164]
Step 5 of 5: pyruvate kinase (EC 2.7.1.40). Genes: pykF (LAV01_01960, A0A510WQ73)
  pyruvate + ATP = phosphoenolpyruvate + ADP + H(+) [RHEA:18157]
